Organism: Sinanaerobacter chloroacetimidivorans. Proteins placed by automatic annotation (unreviewed entries).

Sub-pathway: N(2)-acetyl-L-ornithine from L-glutamate
Step 1 of 4: amino-acid N-acetyltransferase (EC 2.3.1.1); glutamate N-acetyltransferase (EC 2.3.1.35). Genes: argJ (KCX82_17525, A0A8J7W692)
  L-glutamate + acetyl-CoA = N-acetyl-L-glutamate + CoA + H(+) [RHEA:24292]
  N(2)-acetyl-L-ornithine + L-glutamate = N-acetyl-L-glutamate + L-ornithine [RHEA:15349]
Step 2 of 4: acetylglutamate kinase (EC 2.7.2.8). Genes: argB (KCX82_17530, A0A8J7W3H0)
  N-acetyl-L-glutamate + ATP = N-acetyl-L-glutamyl 5-phosphate + ADP [RHEA:14629]
Step 3 of 4: N-acetyl-gamma-glutamyl-phosphate reductase (EC 1.2.1.38). Genes: argC (KCX82_17520, A0A8J7W393)
  N-acetyl-L-glutamate 5-semialdehyde + phosphate + NADP(+) = N-acetyl-L-glutamyl 5-phosphate + NADPH + H(+) [RHEA:21588]
Step 4 of 4: acetylornithine transaminase (EC 2.6.1.11). Genes: argD (KCX82_17535, A0A8J8B3F2)
  N(2)-acetyl-L-ornithine + 2-oxoglutarate = N-acetyl-L-glutamate 5-semialdehyde + L-glutamate [RHEA:18049]

Sub-pathway: carbamoyl phosphate from bicarbonate
Step 1 of 1: carbamoyl-phosphate synthase (glutamine-hydrolyzing) (EC 6.3.5.5). Genes: carA (KCX82_17540, A0A8J8B2D5)
  hydrogencarbonate + L-glutamine + 2 ATP + H2O = carbamoyl phosphate + L-glutamate + 2 ADP + phosphate + 2 H(+) [RHEA:18633]
  L-glutamine + H2O = L-glutamate + NH4(+) [RHEA:15889]
Step 1 of 1: carbamoyl-phosphate synthase (glutamine-hydrolyzing) (EC 6.3.5.5); carbamoyl-phosphate synthase (ammonia) (EC 6.3.4.16). Genes: carB (KCX82_17545, A0A8J8B2U8)
  hydrogencarbonate + L-glutamine + 2 ATP + H2O = carbamoyl phosphate + L-glutamate + 2 ADP + phosphate + 2 H(+) [RHEA:18633]
  hydrogencarbonate + NH4(+) + 2 ATP = carbamoyl phosphate + 2 ADP + phosphate + 2 H(+) [RHEA:18029]

Sub-pathway: L-arginine from L-ornithine and carbamoyl phosphate
Step 2 of 3: argininosuccinate synthase (EC 6.3.4.5). Genes: argG (KCX82_20955, A0A8J7W3S6)
  L-citrulline + L-aspartate + ATP = 2-(N(omega)-L-arginino)succinate + AMP + diphosphate + H(+) [RHEA:10932]
Step 3 of 3: argininosuccinate lyase (EC 4.3.2.1). Genes: argH (KCX82_20960, A0A8J7W740)
  2-(N(omega)-L-arginino)succinate = fumarate + L-arginine [RHEA:24020]

Not placed at a step:
Other members. Genes: argR (KCX82_00670, A0A8J8B1L8)

Pathway: L-arginine biosynthesis (amino-acid biosynthesis) in Sinanaerobacter chloroacetimidivorans.
